Ribosome - Pan troglodytes (chimpanzee)
KEGG pathway ptr03010
Organism: Pan troglodytes (chimpanzee) (Eukaryotes > Animals > Mammals > Primates)
The steps and any description are KEGG's general ones. This genome's genes are matched to them by orthology.
Class: Genetic Information Processing > Translation

[Genes]
* MRPS2 (107976817): 28S ribosomal protein S2, mitochondrial [K02967]
* MRPS5 (459399): 28S ribosomal protein S5, mitochondrial isoform X1 [K02988]
* MRPS6 (473978): 28S ribosomal protein S6, mitochondrial [K02990]
* MRPS7 (468329): 28S ribosomal protein S7, mitochondrial [K02992]
* MRPS9 (459466): 28S ribosomal protein S9, mitochondrial isoform X2 [K02996]
* MRPS10 (462694): 28S ribosomal protein S10, mitochondrial isoform X4 [K02946]
* MRPS11 (453626): 28S ribosomal protein S11, mitochondrial isoform X3 [K02948]
* MRPS12 (468873): 28S ribosomal protein S12, mitochondrial [K02950]
* MRPS14 (739735): 28S ribosomal protein S14, mitochondrial isoform X1 [K02954]
* MRPS15 (469280): 28S ribosomal protein S15, mitochondrial [K02956]
* MRPS16 (450894): 28S ribosomal protein S16, mitochondrial [K02959]
* MRPS17 (100612921): 28S ribosomal protein S17, mitochondrial [K02961]
* MRPS18C (461277): 28S ribosomal protein S18c, mitochondrial isoform X2 [K02963]
* MRPS18A (462723): 39S ribosomal protein S18a, mitochondrial isoform X2 [K02963]
* MRPS21 (746885): 28S ribosomal protein S21, mitochondrial [K02970]
* 104004283: LOW QUALITY PROTEIN: 28S ribosomal protein S21 [K02970]
* RPS2 (454344): 40S ribosomal protein S2 [K02981]
* RPS3 (100610616): 40S ribosomal protein S3 [K02985]
* RPS3A (461536): 40S ribosomal protein S3a [K02984]
* 450907: 40S ribosomal protein S3a-like [K02984]
* RPS4Y1 (449509): 40S ribosomal protein S4, Y isoform 1 [K02987]
* RPS4X (465710): 40S ribosomal protein S4, X isoform [K02987]
* 743398: LOW QUALITY PROTEIN: 40S ribosomal protein S4 [K02987]
* RPS4Y2 (449636): 40S ribosomal protein S4, Y isoform 2 [K02987]
* 112204082: 40S ribosomal protein S4 [K02987]
* 112204061: 40S ribosomal protein S4 [K02987]
* RPS5 (456347): 40S ribosomal protein S5 [K02989]
* RPS6 (469976): 40S ribosomal protein S6 [K02991]
* RPS7 (100614560): 40S ribosomal protein S7 [K02993]
* RPS8 (456547): 40S ribosomal protein S8 [K02995]
* RPS9 (107966305): 40S ribosomal protein S9 [K02997]
* 469854: putative 40S ribosomal protein S10-like [K02947]
* RPS10 (104001113): 40S ribosomal protein S10 [K02947]
* 107970375: 40S ribosomal protein S10-like [K02947]
* RPS11 (748133): 40S ribosomal protein S11 [K02949]
* 739690: 40S ribosomal protein S11-like [K02949]
* RPS12 (747115): 40S ribosomal protein S12 [K02951]
* RPS13 (451051): 40S ribosomal protein S13 [K02953]
* RPS14 (462193): 40S ribosomal protein S14 isoform X1 [K02955]
* RPS15 (455550): 40S ribosomal protein S15 isoform X1 [K02958]
* RPS15A (100614776): 40S ribosomal protein S15a [K02957]
* RPS16 (456023): 40S ribosomal protein S16 isoform X1 [K02960]
* 107974983: 40S ribosomal protein S16-like isoform X1 [K02960]
* RPS17 (100609274): 40S ribosomal protein S17 [K02962]
* 471609: 40S ribosomal protein S17-like [K02962]
* 112207979: 40S ribosomal protein S17 [K02962]
* RPS18 (746775): 40S ribosomal protein S18 [K02964]
* RPS19 (456065): 40S ribosomal protein S19 [K02966]
* RPS20 (464184): 40S ribosomal protein S20 [K02969]
* 112208359: uncharacterized protein LOC112208359 [K02969]
* RPS21 (737911): 40S ribosomal protein S21 isoform X1 [K02971]
* RPS23 (461767): 40S ribosomal protein S23 [K02973]
* RPS24 (466117): 40S ribosomal protein S24 isoform X3 [K02974]
* RPS25 (744218): 40S ribosomal protein S25 [K02975]
* 464350: 40S ribosomal protein S26-like [K02976]
* RPS26 (747446): 40S ribosomal protein S26 [K02976]
* 107973827: 40S ribosomal protein S26-like [K02976]
* 112204425: 40S ribosomal protein S26-like [K02976]
* 112206833: 40S ribosomal protein S26-like [K02976]
* 104008217: 40S ribosomal protein S26-like [K02976]
* 742509: 40S ribosomal protein S26-like [K02976]
* 464285: 40S ribosomal protein S26-like [K02976]
* 466101: 40S ribosomal protein S26-like [K02976]
* 457831: 40S ribosomal protein S26-like [K02976]
* 743983: 40S ribosomal protein S26-like [K02976]
* 465707: 40S ribosomal protein S26-like [K02976]
* 107976723: 40S ribosomal protein S26-like [K02976]
* 100609448: 40S ribosomal protein S26-like [K02976]
* 112207870: 40S ribosomal protein S26-like [K02976]
* RPS27L (100612661): 40S ribosomal protein S27-like isoform X2 [K02978]
* RPS27 (738979): 40S ribosomal protein S27 [K02978]
* 739591: 40S ribosomal protein S27-like [K02978]
* 740698: 40S ribosomal protein S27-like [K02978]
* 746199: 40S ribosomal protein S27-like [K02978]
* 112205261: 40S ribosomal protein S27 [K02978]
* 100615329: 40S ribosomal protein S27-like [K02978]
* 100610889: 40S ribosomal protein S27-like [K02978]
* 104001336: 40S ribosomal protein S27-like [K02978]
* 107967750: 40S ribosomal protein S27-like [K02978]
* 107967367: 40S ribosomal protein S27-like [K02978]
* 107968552: 40S ribosomal protein S27-like [K02978]
* 107975198: 40S ribosomal protein S27-like [K02978]
* 743830: 40S ribosomal protein S27a [K02977]
* RPS27A (101059860): ubiquitin-40S ribosomal protein S27a [K02977]
* RPS28 (743298): 40S ribosomal protein S28 [K02979]
* RPS29 (107966486): 40S ribosomal protein S29 isoform X1 [K02980]
* FAU (466658): ubiquitin-like protein fubi and ribosomal protein S30 [K02983]
* 468581: ubiquitin-60S ribosomal protein L40-like [K02983]
* FAUP4 (451324): putative ubiquitin-like protein FUBI-like protein ENSP00000310146 isoform X1 [K02983]
* RPSA (747747): 40S ribosomal protein SA [K02998]
* 107971291: 40S ribosomal protein SA-like [K02998]
* 107972690: 40S ribosomal protein SA-like [K02998]
* 453134: 40S ribosomal protein SA-like [K02998]
* 737477: 40S ribosomal protein SA-like [K02998]
* 107968518: 40S ribosomal protein SA-like [K02998]
* 740081: 40S ribosomal protein SA-like [K02998]
* MRPL1 (461228): 39S ribosomal protein L1, mitochondrial isoform X2 [K02863]
* MRPL2 (107975145): 39S ribosomal protein L2, mitochondrial isoform X1 [K02886]
* MRPL3 (460699): 39S ribosomal protein L3, mitochondrial [K02906]
* 112207758: 39S ribosomal protein L3 [K02906]
* MRPL4 (455697): 39S ribosomal protein L4, mitochondrial [K02926]
* MRPL12 (744310): 39S ribosomal protein L12, mitochondrial [K02935]
* MRPL9 (457301): 39S ribosomal protein L9, mitochondrial isoform X2 [K02939]
* MRPL10 (749267): 39S ribosomal protein L10, mitochondrial isoform X2 [K02864]
* MRPL11 (466677): 39S ribosomal protein L11, mitochondrial isoform X3 [K02867]
* MRPL13 (464359): 39S ribosomal protein L13, mitochondrial [K02871]
* MRPL14 (462726): 39S ribosomal protein L14, mitochondrial isoform X1 [K02874]
* MRPL15 (472764): 39S ribosomal protein L15, mitochondrial [K02876]
* MRPL16 (451214): 39S ribosomal protein L16, mitochondrial [K02878]
* MRPL17 (747465): 39S ribosomal protein L17, mitochondrial [K02879]
* MRPL18 (739895): 39S ribosomal protein L18, mitochondrial isoform X1 [K02881]
* MRPL19 (459344): 39S ribosomal protein L19, mitochondrial [K02884]
* MRPL20 (747422): 39S ribosomal protein L20, mitochondrial isoform X1 [K02887]
* MRPL22 (462214): 39S ribosomal protein L22, mitochondrial isoform X3 [K02890]
* MRPL23 (450950): 39S ribosomal protein L23, mitochondrial [K02892]
* MRPL24 (457403): 39S ribosomal protein L24, mitochondrial [K02895]
* MRPL27 (455119): 39S ribosomal protein L27, mitochondrial [K02899]
* MRPL28 (104001109): 39S ribosomal protein L28, mitochondrial isoform X1 [K02902]
* MRPL30 (459440): 39S ribosomal protein L30, mitochondrial isoform X1 [K02907]
* MRPL32 (472652): 39S ribosomal protein L32, mitochondrial [K02911]
* MRPL33 (100613895): 39S ribosomal protein L33, mitochondrial isoform X1 [K02913]
* MRPL34 (100610749): 39S ribosomal protein L34, mitochondrial [K02914]
* MRPL35 (735412): 39S ribosomal protein L35, mitochondrial [K02916]
* MRPL36 (750868): 39S ribosomal protein L36, mitochondrial [K02919]
* 104005022: 39S ribosomal protein L36 [K02919]
* RPL3L (746600): 60S ribosomal protein L3-like isoform X2 [K02925]
* RPL3 (744903): 60S ribosomal protein L3 [K02925]
* RPL4 (748261): 60S ribosomal protein L4 [K02930]
* RPL5 (457025): 60S ribosomal protein L5 isoform X1 [K02932]
* 472120: LOW QUALITY PROTEIN: 60S ribosomal protein L5-like [K02932]
* RPL6 (452266): 60S ribosomal protein L6 [K02934]
* RPL7 (464232): 60S ribosomal protein L7 isoform X2 [K02937]
* RPL7A (746488): 60S ribosomal protein L7a [K02936]
* RPL8 (464473): 60S ribosomal protein L8 [K02938]
* RPL9 (737526): 60S ribosomal protein L9 [K02940]
* 465956: LOW QUALITY PROTEIN: 60S ribosomal protein L9-like [K02940]
* RPL10L (467447): 60S ribosomal protein L10-like [K02866]
* RPL10 (465944): 60S ribosomal protein L10 [K02866]
* 107973814: 60S ribosomal protein L10-like [K02866]
* 101056892: 60S ribosomal protein L10-like [K02866]
* 472836: 60S ribosomal protein L10-like [K02866]
* 107966355: 60S ribosomal protein L10-like [K02866]
* 739825: 60S ribosomal protein L10-like [K02866]
* 459923: 60S ribosomal protein L10-like [K02866]
* 107973868: 60S ribosomal protein L10-like [K02866]
* 101058588: 60S ribosomal protein L10-like [K02866]
* 101058179: 60S ribosomal protein L10-like [K02866]
* 107976486: 60S ribosomal protein L10-like [K02866]
* RPL10A (462637): 60S ribosomal protein L10a [K02865]
* 464158: 60S ribosomal protein L10a-like [K02865]
* RPL11 (745599): 60S ribosomal protein L11 [K02868]
* RPL12 (473066): 60S ribosomal protein L12 [K02870]
* RPL13 (454316): 60S ribosomal protein L13 [K02873]
* RPL13A (456207): 60S ribosomal protein L13a [K02872]
* RPL14 (735578): 60S ribosomal protein L14 isoform X1 [K02875]
* RPL15 (750112): 60S ribosomal protein L15 [K02877]
* RPL17 (739188): 60S ribosomal protein L17 [K02880]
* 112209774: 60S ribosomal protein L17 [K02880]
* RPL18 (456183): 60S ribosomal protein L18 [K02883]
* RPL18A (748555): 60S ribosomal protein L18a [K02882]
* RPL19 (454625): 60S ribosomal protein L19 isoform X2 [K02885]
* 472696: LOW QUALITY PROTEIN: 60S ribosomal protein L19 [K02885]
* RPL21 (452503): 60S ribosomal protein L21 [K02889]
* 112206831: 60S ribosomal protein L21 [K02889]
* 107966888: 60S ribosomal protein L21 [K02889]
* 112209451: 60S ribosomal protein L21 [K02889]
* RPL22L1 (744838): 60S ribosomal protein L22-like 1 isoform X1 [K02891]
* RPL22 (100612505): 60S ribosomal protein L22 isoform X1 [K02891]
* RPL23 (454619): 60S ribosomal protein L23 [K02894]
* 470659: 60S ribosomal protein L23-like [K02894]
* RPL23A (454532): 60S ribosomal protein L23a [K02893]
* 112206364: 60S ribosomal protein L23a [K02893]
* RSL24D1 (453454): probable ribosome biogenesis protein RLP24 [K02896]
* RPL24 (740475): 60S ribosomal protein L24 isoform X1 [K02896]
* 453168: 60S ribosomal protein L26-like [K02898]
* RPL26L1 (471743): 60S ribosomal protein L26-like 1 isoform X2 [K02898]
* RPL26 (746392): 60S ribosomal protein L26 [K02898]
* RPL27 (454706): 60S ribosomal protein L27 [K02901]
* RPL27A (466438): 60S ribosomal protein L27a [K02900]
* RPL28 (736074): 60S ribosomal protein L28 isoform X3 [K02903]
* RPL29 (745559): 60S ribosomal protein L29 [K02905]
* 737183: LOW QUALITY PROTEIN: 60S ribosomal protein L29-like [K02905]
* 101059589: 60S ribosomal protein L29-like [K02905]
* 104003347: 60S ribosomal protein L29-like [K02905]
* RPL30 (464302): 60S ribosomal protein L30 [K02908]
* 112209425: 60S ribosomal protein L30-like [K02908]
* RPL31 (743643): 60S ribosomal protein L31 isoform X2 [K02910]
* 107966802: 60S ribosomal protein L31 [K02910]
* RPL32 (742293): 60S ribosomal protein L32 [K02912]
* RPL34 (461427): 60S ribosomal protein L34 [K02915]
* RPL35 (464727): 60S ribosomal protein L35 [K02918]
* RPL35A (744483): 60S ribosomal protein L35a [K02917]
* RPL36 (100611898): 60S ribosomal protein L36 [K02920]
* RPL37 (461903): 60S ribosomal protein L37 [K02922]
* RPL37A (459931): 60S ribosomal protein L37a [K02921]
* 107967305: putative 60S ribosomal protein L37a-like protein [K02921]
* RPL38 (745405): 60S ribosomal protein L38 [K02923]
* RPL39 (737451): 60S ribosomal protein L39 [K02924]
* 107970776: putative 60S ribosomal protein L39-like 5 [K02924]
* RPL39L (739914): 60S ribosomal protein L39-like [K02924]
* 107974289: 60S ribosomal protein L39-like [K02924]
* 107969067: 60S ribosomal protein L39-like [K02924]
* UBA52 (735674): ubiquitin-60S ribosomal protein L40 isoform X2 [K02927]
* 104007830: ubiquitin-like [K02927]
* RPL41 (457859): 60S ribosomal protein L41 [K02928]
* RPL36A (465760): 60S ribosomal protein L36a [K02929]
* RPL36AL (740662): 60S ribosomal protein L36a-like [K02929]
* 107967266: 60S ribosomal protein L36a-like [K02929]
* 107969324: 60S ribosomal protein L36a-like [K02929]
* 737022: 60S ribosomal protein L36a-like [K02929]
* 104002255: 60S ribosomal protein L36a-like [K02929]
* 107971048: 60S ribosomal protein L36a-like [K02929]
* 104007673: 60S ribosomal protein L36a-like [K02929]
* 107975709: 60S ribosomal protein L36a-like [K02929]
* 455499: 60S ribosomal protein L36a-like [K02929]
* RPLP0 (452301): 60S acidic ribosomal protein P0 [K02941]
* 744940: 60S acidic ribosomal protein P0-like [K02941]
* RPLP1 (453545): 60S acidic ribosomal protein P1 [K02942]
* RPLP2 (450936): 60S acidic ribosomal protein P2 [K02943]
* 112206886: 5S ribosomal RNA [K01981]
* 112208206: 5S ribosomal RNA [K01981]
* 112206598: 5.8S ribosomal RNA [K01986]
* 112208020: 5.8S ribosomal RNA [K01986]
